Organism: Homo sapiens

Components:
USP19 (Ubiquitin carboxyl-terminal hydrolase 19, UniProt O94966)
NXNL2 (Nucleoredoxin-like protein 2, UniProt Q5VZ03)
FERD3L (Fer3-like protein, UniProt Q96RJ6)
AURKC (Aurora kinase C, UniProt Q9UQB9)

hu.MAP: huMAP3_09284.1
Evidence: machine learning method evidence used in automatic assertion (ECO:0008004)

Complex: Predicted complex AURKC-FERD3L-NXNL2-USP19
Complex Portal accession: CPX-25307